Organism: Chionoecetes opilio. Proteins placed by automatic annotation (unreviewed entries).

Sub-pathway: selenocysteinyl-tRNA(Sec) from L-seryl-tRNA(Sec) (archaeal/eukaryal route)
Step 2 of 2: O-phospho-L-seryl-tRNA(Sec):L-selenocysteinyl-tRNA synthase (EC 2.9.1.2). Genes: SEPSECS (GWK47_005991, A0A8J4Y6N2)
  O-phospho-L-seryl-tRNA(Sec) + selenophosphate + H2O = L-selenocysteinyl-tRNA(Sec) + 2 phosphate [RHEA:25041]

Pathway: selenocysteinyl-tRNA(Sec) biosynthesis (aminoacyl-trna biosynthesis) in Chionoecetes opilio.
